# Ribosome - Glutamicibacter sp. ZJUTW
KEGG pathway glu03010
Organism: Glutamicibacter sp. ZJUTW (Prokaryotes > Bacteria > Actinomycetota > Glutamicibacter)
Projected from a reference pathway through KEGG orthologs, so not all of it need apply to this organism.
Class: Genetic Information Processing > Translation

Genes
  F0M17_00435: 16S ribosomal RNA [K01977]
  F0M17_00470: 16S ribosomal RNA [K01977]
  F0M17_00840: 16S ribosomal RNA [K01977]
  F0M17_02755: 16S ribosomal RNA [K01977]
  F0M17_02795: 16S ribosomal RNA [K01977]
  F0M17_05735: 16S ribosomal RNA [K01977]
  F0M17_00440: 23S ribosomal RNA [K01980]
  F0M17_00475: 23S ribosomal RNA [K01980]
  F0M17_00845: 23S ribosomal RNA [K01980]
  F0M17_02760: 23S ribosomal RNA [K01980]
  F0M17_02800: 23S ribosomal RNA [K01980]
  F0M17_05740: 23S ribosomal RNA [K01980]
  rrf (F0M17_00445): 5S ribosomal RNA [K01985]
  rrf (F0M17_00480): 5S ribosomal RNA [K01985]
  rrf (F0M17_00850): 5S ribosomal RNA [K01985]
  rrf (F0M17_02765): 5S ribosomal RNA [K01985]
  rrf (F0M17_02805): 5S ribosomal RNA [K01985]
  rrf (F0M17_02815): 5S ribosomal RNA [K01985]
  rrf (F0M17_05745): 5S ribosomal RNA [K01985]
  F0M17_09755: 30S ribosomal protein S1 [K02945]
  rpsB (F0M17_04780): 30S ribosomal protein S2 [K02967]
  rpsC (F0M17_11535): 30S ribosomal protein S3 [K02982]
  rpsD (F0M17_08715): 30S ribosomal protein S4 [K02986]
  F0M17_11470: 30S ribosomal protein S5 [K02988]
  F0M17_16845: 30S ribosomal protein S6 [K02990]
  rpsG (F0M17_11590): 30S ribosomal protein S7 [K02992]
  rpsH (F0M17_11485): 30S ribosomal protein S8 [K02994]
  rpsI (F0M17_11390): 30S ribosomal protein S9 [K02996]
  rpsJ (F0M17_11570): 30S ribosomal protein S10 [K02946]
  rpsK (F0M17_11425): 30S ribosomal protein S11 [K02948]
  F0M17_11595: 30S ribosomal protein S12 [K02950]
  rpsM (F0M17_11430): 30S ribosomal protein S13 [K02952]
  rpsN (F0M17_12660): 30S ribosomal protein S14 [K02954]
  rpsO (F0M17_05075): 30S ribosomal protein S15 [K02956]
  F0M17_07610: 30S ribosomal protein S16 [K02959]
  rpsQ (F0M17_11520): 30S ribosomal protein S17 [K02961]
  rpsR (F0M17_16835): 30S ribosomal protein S18 [K02963]
  rpsS (F0M17_11545): 30S ribosomal protein S19 [K02965]
  F0M17_08520: 30S ribosomal protein S20 [K02968]
  F0M17_11630: 50S ribosomal protein L1 [K02863]
  rplB (F0M17_11550): 50S ribosomal protein L2 [K02886]
  F0M17_11565: 50S ribosomal protein L3 [K02906]
  rplD (F0M17_11560): 50S ribosomal protein L4 [K02926]
  rplE (F0M17_11490): 50S ribosomal protein L5 [K02931]
  F0M17_11480: 50S ribosomal protein L6 [K02933]
  F0M17_16830: 50S ribosomal protein L9 [K02939]
  F0M17_11625: 50S ribosomal protein L10 [K02864]
  rplK (F0M17_11635): 50S ribosomal protein L11 [K02867]
  F0M17_11620: 50S ribosomal protein L7/L12 [K02935]
  rplM (F0M17_11395): 50S ribosomal protein L13 [K02871]
  rplN (F0M17_11500): 50S ribosomal protein L14 [K02874]
  F0M17_11460: 50S ribosomal protein L15 [K02876]
  rplP (F0M17_11530): 50S ribosomal protein L16 [K02878]
  F0M17_11415: 50S ribosomal protein L17 [K02879]
  F0M17_11475: 50S ribosomal protein L18 [K02881]
  rplS (F0M17_07630): 50S ribosomal protein L19 [K02884]
  rplT (F0M17_05605): 50S ribosomal protein L20 [K02887]
  rplU (F0M17_09160): 50S ribosomal protein L21 [K02888]
  F0M17_11540: 50S ribosomal protein L22 [K02890]
  F0M17_11555: 50S ribosomal protein L23 [K02892]
  F0M17_11495: 50S ribosomal protein L24 [K02895]
  F0M17_04125: 50S ribosomal protein L25 [K02897]
  F0M17_09155: 50S ribosomal protein L27 [K02899]
  rpmB (F0M17_12670): 50S ribosomal protein L28 [K02902]
  F0M17_11525: 50S ribosomal protein L29 [K02904]
  rpmD (F0M17_11465): 50S ribosomal protein L30 [K02907]
  F0M17_08020: type B 50S ribosomal protein L31 [K02909]
  rpmF (F0M17_07405): 50S ribosomal protein L32 [K02911]
  rpmG (F0M17_12665): 50S ribosomal protein L33 [K02913]
  F0M17_17020: 50S ribosomal protein L34 [K02914]
  rpmI (F0M17_05600): 50S ribosomal protein L35 [K02916]
  rpmJ (F0M17_11435): 50S ribosomal protein L36 [K02919]
  F0M17_13920: 50S ribosomal protein L36 [K02919]
